Complex: Predicted complex CRLF2-NETO1
Organism: Homo sapiens
Complex Portal accession: CPX-20407

Components:
NETO1 (Neuropilin and tolloid-like protein 1, UniProt Q8TDF5)
CRLF2 (Cytokine receptor-like factor 2, UniProt Q9HC73)

hu.MAP: huMAP3_05098.1
Evidence: machine learning method evidence used in automatic assertion (ECO:0008004)